Glutathione metabolism in Dothidotthia symphoricarpi CBS 119687

Class: Sulfur metabolism. Proteins placed by automatic annotation (unreviewed entries).

Member: glutathione gamma-glutamate hydrolase (EC 3.4.19.13); gamma-glutamyltransferase (EC 2.3.2.2). Genes: P153DRAFT_280630 (A0A6A6AQ64)
  an S-substituted glutathione + H2O = an S-substituted L-cysteinylglycine + L-glutamate [RHEA:59468]
  an N-terminal (5-L-glutamyl)-[peptide] + an alpha-amino acid = 5-L-glutamyl amino acid + an N-terminal L-alpha-aminoacyl-[peptide] [RHEA:23904]
  glutathione + H2O = L-cysteinylglycine + L-glutamate [RHEA:28807]
